Pathway: Pinene, camphor and geraniol degradation - Hypericibacter terrae
KEGG pathway htq00907
Organism: Hypericibacter terrae (Prokaryotes > Bacteria > Alphaproteobacteria > Hypericibacter)
Projected from a reference pathway through KEGG orthologs, so not all of it need apply to this organism.
Class: Metabolism > Metabolism of terpenoids and polyketides

## Reactions
  3-Hydroxy-3-(4-methylpent-3-en-1-yl)glutaryl-CoA => 7-Methyl-3-oxo-6-octenoyl-CoA. 3-Hydroxy-3-(4-methylpent-3-en-1-yl)glutaryl-CoA <=> 7-Methyl-3-oxo-6-octenoyl-CoA + Acetate (R08090, EC 4.1.3.4). Catalysed by hydroxymethylglutaryl-CoA lyase: liuE (FRZ44_28930), hmgL (FRZ44_08510).
  7-Methyl-3-oxo-6-octenoyl-CoA => 5-Methylhex-4-enoyl-CoA. 7-Methyl-3-oxo-6-octenoyl-CoA + CoA <=> 5-Methylhex-4-enoyl-CoA + Acetyl-CoA (R08091, EC 2.3.1.16). Catalysed by acetyl-CoA acyltransferase: FRZ44_49360.
  (2E)-5-Methylhexa-2,4-dienoyl-CoA => 3-Hydroxy-5-methylhex-4-enoyl-CoA. (2E)-5-Methylhexa-2,4-dienoyl-CoA + H2O <=> 3-Hydroxy-5-methylhex-4-enoyl-CoA (R08093, EC 4.2.1.17). Catalysed by enoyl-CoA hydratase: FRZ44_53990.
  5-Methyl-3-oxo-4-hexenoyl-CoA => 3-Methylcrotonyl-CoA. 5-Methyl-3-oxo-4-hexenoyl-CoA + CoA <=> 3-Methylcrotonyl-CoA + Acetyl-CoA (R08095, EC 2.3.1.16). Catalysed by acetyl-CoA acyltransferase: FRZ44_49360.
  cis-2-Methyl-5-isopropylhexa-2,5-dienoyl-CoA => 3-Hydroxy-2,6-dimethyl-5-methylene-heptanoyl-CoA. cis-2-Methyl-5-isopropylhexa-2,5-dienoyl-CoA + H2O <=> 3-Hydroxy-2,6-dimethyl-5-methylene-heptanoyl-CoA (R06411, EC 4.2.1.17). Catalysed by enoyl-CoA hydratase: FRZ44_53990.
  trans-2-Methyl-5-isopropylhexa-2,5-dienoyl-CoA => 3-Hydroxy-2,6-dimethyl-5-methylene-heptanoyl-CoA. trans-2-Methyl-5-isopropylhexa-2,5-dienoyl-CoA + H2O <=> 3-Hydroxy-2,6-dimethyl-5-methylene-heptanoyl-CoA (R06412, EC 4.2.1.17). Catalysed by enoyl-CoA hydratase: FRZ44_53990.
